Pantothenate and CoA biosynthesis - Blautia sp. SC05B48
KEGG pathway blab00770
Organism: Blautia sp. SC05B48 (Prokaryotes > Bacteria > Clostridia > Blautia)
Derived from the reference map by orthology, which does not show that the pathway is active here.
Class: Metabolism > Metabolism of cofactors and vitamins

Coenzyme A biosynthesis, pantothenate => CoA (module M00120, complete in this genome):
(1) Pantothenate => D-4'-Phosphopantothenate. ATP + Pantothenate <=> ADP + D-4'-Phosphopantothenate (R03018, EC 2.7.1.33). Catalysed by type III pantothenate kinase: EYS05_14620.
(2) D-4'-Phosphopantothenate => (R)-4'-Phosphopantothenoyl-L-cysteine. CTP + D-4'-Phosphopantothenate + L-Cysteine <=> CMP + Diphosphate + (R)-4'-Phosphopantothenoyl-L-cysteine (R04231, EC 6.3.2.5). Catalysed by phosphopantothenoylcysteine decarboxylase / phosphopantothenate---cysteine ligase: coaBC (EYS05_14610).
(3) (R)-4'-Phosphopantothenoyl-L-cysteine => Pantetheine 4'-phosphate. (R)-4'-Phosphopantothenoyl-L-cysteine <=> Pantetheine 4'-phosphate + CO2 (R03269, EC 4.1.1.36). Catalysed by phosphopantothenoylcysteine decarboxylase / phosphopantothenate---cysteine ligase: coaBC.
(4) Pantetheine 4'-phosphate <=> Dephospho-CoA. ATP + Pantetheine 4'-phosphate <=> Diphosphate + Dephospho-CoA (R03035, EC 2.7.7.3). Catalysed by pantetheine-phosphate adenylyltransferase: coaD (EYS05_15230).
(5) Dephospho-CoA => CoA. ATP + Dephospho-CoA <=> ADP + CoA (R00130, EC 2.7.1.24). Catalysed by dephospho-CoA kinase: EYS05_16540.

Pantothenate biosynthesis, valine/L-aspartate => pantothenate (module M00119, partly present):
(1) L-Valine <=> 3-Methyl-2-oxobutanoic acid. L-Valine + 2-Oxoglutarate <=> 3-Methyl-2-oxobutanoic acid + L-Glutamate (R01214, EC 2.6.1.42). Catalysed by branched-chain amino acid aminotransferase: EYS05_12050.
(2) 3-Methyl-2-oxobutanoic acid => 2-Dehydropantoate. Reaction R01226. No gene is listed for this step.
(3) 2-Dehydropantoate <=> (R)-Pantoate. (R)-Pantoate + NADP+ <=> 2-Dehydropantoate + NADPH + H+ (R02472, EC 1.1.1.169). Catalysed by 2-dehydropantoate 2-reductase: EYS05_07790.
(4) New starting compound: L-Aspartate => beta-Alanine. L-Aspartate <=> beta-Alanine + CO2 (R00489, EC 4.1.1.11). Catalysed by aspartate 1-decarboxylase: EYS05_08645.
(5) (R)-Pantoate + beta-Alanine => Pantothenate. ATP + (R)-Pantoate + beta-Alanine <=> AMP + Diphosphate + Pantothenate (R02473, EC 6.3.2.1). Catalysed by pantoate--beta-alanine ligase: EYS05_08650.

Further reactions:
3-Aminopropanal => beta-Alanine. 3-Aminopropanal + NAD+ + H2O <=> beta-Alanine + NADH + H+ (R00904, EC 1.2.1.3). Catalysed by aldehyde dehydrogenase (NAD+): EYS05_02130.
CoA + Apo-[acyl-carrier protein] => Acyl-carrier protein + Adenosine 3',5'-bisphosphate. CoA + Apo-[acyl-carrier protein] <=> Adenosine 3',5'-bisphosphate + Acyl-carrier protein (R01625, EC 2.7.8.-). Catalysed by 4'-phosphopantetheinyl transferase: EYS05_12600.
Pyruvate => (S)-2-Acetolactate. (S)-2-Acetolactate + CO2 <=> 2 Pyruvate (R00226, EC 2.2.1.6). Catalysed by acetolactate synthase I/II/III large subunit: ilvB (EYS05_01135), EYS05_05085, ilvB (EYS05_09610); acetolactate synthase I/III small subunit: ilvN (EYS05_09605), ilvN (EYS05_17045).
(S)-2-Acetolactate => (R)-2,3-Dihydroxy-3-methylbutanoate. (R)-2,3-Dihydroxy-3-methylbutanoate + NADP+ <=> (S)-2-Acetolactate + NADPH + H+ (R04439, EC 1.1.1.86). Catalysed by ketol-acid reductoisomerase: ilvC (EYS05_17040).
(R)-2,3-Dihydroxy-3-methylbutanoate => 3-Methyl-2-oxobutanoic acid. (R)-2,3-Dihydroxy-3-methylbutanoate <=> 3-Methyl-2-oxobutanoic acid + H2O (R04441, EC 4.2.1.9). Catalysed by dihydroxy-acid dehydratase: ilvD (EYS05_01140).
Pantetheine => Pantetheine 4'-phosphate. ATP + Pantetheine <=> ADP + Pantetheine 4'-phosphate (R02971, EC 2.7.1.33). Catalysed by type III pantothenate kinase: EYS05_14620.
N-((R)-Pantothenoyl)-L-cysteine => (R)-4'-Phosphopantothenoyl-L-cysteine. ATP + N-((R)-Pantothenoyl)-L-cysteine <=> ADP + (R)-4'-Phosphopantothenoyl-L-cysteine (R04391, EC 2.7.1.33). Catalysed by type III pantothenate kinase: EYS05_14620.

Modules complete in this genome:
Valine/isoleucine biosynthesis, pyruvate => valine / 2-oxobutanoate => isoleucine (M00019)
Coenzyme A biosynthesis, pantothenate => CoA (M00120)
